Glycerol degradation via glycerol kinase pathway in Mucilaginibacter paludis DSM 18603

Class: Polyol metabolism. Proteins placed by automatic annotation (unreviewed entries).

Sub-pathway: sn-glycerol 3-phosphate from glycerol
Step 1 of 1: glycerol kinase (EC 2.7.1.30). Genes: glpK (Mucpa_3750, H1Y006)
  glycerol + ATP = sn-glycerol 3-phosphate + ADP + H(+) [RHEA:21644]
